Organism: Brachypodium distachyon
Source: MapMan bin assignment (PLAZA 5.0)

Genes assigned to this bin (3):
- LOC100825445 (uncharacterized LOC100825445)
- LOC100834276 (uncharacterized LOC100834276)
- LOC100835013 (uncharacterized LOC100835013)

MapMan bin: Multi-process regulation > Programmed Cell Death (PCD) system > PCD regulatory factor (ILP)
Identifier: 27.2.10
Parent bin: Multi-process regulation > Programmed Cell Death (PCD) system
